Organism: Mus musculus (translated from human by orthology)

Regulation collected from pathway and interaction resources:
1. Ar (Androgen receptor) regulates transcription of [this gene product] [HTRIdb; PMID 20610535]
2. Binding partners, no direction known: Smad4 [HPRD, SPIKE; PMID 15231748, 16189514]

Target: Tcta
Identifier: A0A0A6YXI4